Fatty acid beta-oxidation in Thamnophis sirtalis

Class: Lipid metabolism. Proteins placed by automatic annotation (unreviewed entries).

Member: carnitine O-palmitoyltransferase (EC 2.3.1.21). Genes: CPT1C (A0A6I9YAW4)
  (R)-carnitine + hexadecanoyl-CoA = O-hexadecanoyl-(R)-carnitine + CoA [RHEA:12661]
Member: carnitine O-palmitoyltransferase (EC 2.3.1.21); carnitine O-octanoyltransferase (EC 2.3.1.137). Genes: CPT2 (A0A6I9XQH7)
  (R)-carnitine + hexadecanoyl-CoA = O-hexadecanoyl-(R)-carnitine + CoA [RHEA:12661]
  octanoyl-CoA + (R)-carnitine = O-octanoyl-(R)-carnitine + CoA [RHEA:17177]
  4,8-dimethylnonanoyl-CoA + (R)-carnitine = O-4,8-dimethylnonanoyl-(R)-carnitine + CoA [RHEA:44860]
  dodecanoyl-CoA + (R)-carnitine = O-dodecanoyl-R-carnitine + CoA [RHEA:40279]
  decanoyl-CoA + (R)-carnitine = O-decanoyl-(R)-carnitine + CoA [RHEA:44828]
  (R)-carnitine + octadecanoyl-CoA = O-octadecanoyl-(R)-carnitine + CoA [RHEA:44840]
  (5Z)-tetradecenoyl-CoA + (R)-carnitine = O-(5Z)-tetradecenoyl-(R)-carnitine + CoA [RHEA:44852]
  (9Z)-tetradecenoyl-CoA + (R)-carnitine = O-(9Z)-tetradecenoyl-(R)-carnitine + CoA [RHEA:44848]
  eicosanoyl-CoA + (R)-carnitine = O-eicosanoyl-(R)-carnitine + CoA [RHEA:44844]
  (R)-carnitine + (9Z)-octadecenoyl-CoA = O-(9Z)-octadecenoyl-(R)-carnitine + CoA [RHEA:44856]
  tetradecanoyl-CoA + (R)-carnitine = O-tetradecanoyl-(R)-carnitine + CoA [RHEA:44832]
Member: enoyl-CoA hydratase (EC 4.2.1.17); long-chain-3-hydroxyacyl-CoA dehydrogenase (EC 1.1.1.211). Genes: HADHA (A0A6I9XF08)
  a (3S)-3-hydroxyacyl-CoA = a (2E)-enoyl-CoA + H2O [RHEA:16105]
  a 4-saturated-(3S)-3-hydroxyacyl-CoA = a (3E)-enoyl-CoA + H2O [RHEA:20724]
  (3S)-hydroxyhexadecanoyl-CoA + NAD(+) = 3-oxohexadecanoyl-CoA + NADH + H(+) [RHEA:31159]
  (3S)-hydroxydecanoyl-CoA + NAD(+) = 3-oxodecanoyl-CoA + NADH + H(+) [RHEA:31187]
  (3S)-hydroxyhexadecanoyl-CoA = (2E)-hexadecenoyl-CoA + H2O [RHEA:31163]
  (3S)-hydroxyoctanoyl-CoA + NAD(+) = 3-oxooctanoyl-CoA + NADH + H(+) [RHEA:31195]
  (3S)-hydroxyoctanoyl-CoA = (2E)-octenoyl-CoA + H2O [RHEA:31199]
  (3S)-3-hydroxydodecanoyl-CoA = (2E)-dodecenoyl-CoA + H2O [RHEA:31075]
  (3S)-hydroxytetradecanoyl-CoA + NAD(+) = 3-oxotetradecanoyl-CoA + NADH + H(+) [RHEA:31167]
  (3S)-3-hydroxydodecanoyl-CoA + NAD(+) = 3-oxododecanoyl-CoA + NADH + H(+) [RHEA:31179]
  1'-[1,2-di-(9Z,12Z-octadecadienoyl)-sn-glycero-3-phospho]-3'-[1-(9Z,12Z-octadecadienoyl)-sn-glycero-3-phospho]-glycerol + hexadecanoyl-CoA = 1'-[1,2-di-(9Z,12Z-octadecadienoyl)-sn-glycero-3-phospho]-3'-[1-(9Z,12Z-octadecadienoyl)-2-hexadecanoyl-sn-glycero-3-phospho]-glycerol + CoA [RHEA:43680]
  1'-[1,2-di-(9Z,12Z-octadecadienoyl)-sn-glycero-3-phospho]-3'-[1-(9Z,12Z-octadecadienoyl)-sn-glycero-3-phospho]-glycerol + (9Z)-octadecenoyl-CoA = 1'-[1,2-di-(9Z,12Z-octadecadienoyl)-sn-glycero-3-phospho]-3'-[1-(9Z,12Z-octadecadienoyl)-2-(9Z-octadecenoyl)-sn-glycero-3-phospho]-glycerol + CoA [RHEA:43676]
  a long-chain (3S)-3-hydroxy fatty acyl-CoA + NAD(+) = a long-chain 3-oxo-fatty acyl-CoA + NADH + H(+) [RHEA:52656]
  1'-[1,2-di-(9Z,12Z-octadecadienoyl)-sn-glycero-3-phospho]-3'-[1-(9Z,12Z-octadecadienoyl)-sn-glycero-3-phospho]-glycerol + (9Z,12Z)-octadecadienoyl-CoA = 1',3'-bis-[1,2-di-(9Z,12Z-octadecadienoyl)-sn-glycero-3-phospho]-glycerol + CoA [RHEA:43672]
Member: carnitine O-octanoyltransferase (EC 2.3.1.137). Genes: CROT (A0A6I9WZX3)
  octanoyl-CoA + (R)-carnitine = O-octanoyl-(R)-carnitine + CoA [RHEA:17177]
  4,8-dimethylnonanoyl-CoA + (R)-carnitine = O-4,8-dimethylnonanoyl-(R)-carnitine + CoA [RHEA:44860]
Member: 3-hydroxyacyl-CoA dehydrogenase (EC 1.1.1.35); enoyl-CoA hydratase (EC 4.2.1.17); Delta(3)-Delta(2)-enoyl-CoA isomerase (EC 5.3.3.8). Genes: EHHADH (A0A6I9XIC8)
  a (3S)-3-hydroxyacyl-CoA + NAD(+) = a 3-oxoacyl-CoA + NADH + H(+) [RHEA:22432]
  a 4-saturated-(3S)-3-hydroxyacyl-CoA = a (3E)-enoyl-CoA + H2O [RHEA:20724]
  a (3E)-enoyl-CoA = a 4-saturated (2E)-enoyl-CoA [RHEA:45228]
  a (3Z)-enoyl-CoA = a 4-saturated (2E)-enoyl-CoA [RHEA:45900]
  (3S)-hydroxyhexadecanoyl-CoA + NAD(+) = 3-oxohexadecanoyl-CoA + NADH + H(+) [RHEA:31159]
  (3S)-hydroxyhexanoyl-CoA = (2E)-hexenoyl-CoA + H2O [RHEA:30547]
  (3S)-hydroxydecanoyl-CoA = (2E)-decenoyl-CoA + H2O [RHEA:31191]
  (3S)-hydroxydecanoyl-CoA + NAD(+) = 3-oxodecanoyl-CoA + NADH + H(+) [RHEA:31187]
  (3E)-decenoyl-CoA = (2E)-decenoyl-CoA [RHEA:45752]
  (3E)-hexenoyl-CoA = (2E)-hexenoyl-CoA [RHEA:45736]
  (3S)-hydroxyhexadecanoyl-CoA = (2E)-hexadecenoyl-CoA + H2O [RHEA:31163]
  (3E,5Z)-octadienoyl-CoA = (2E,5Z)-octadienoyl-CoA [RHEA:49932]
  (3E,5Z)-tetradecadienoyl-CoA = (2E,5Z)-tetradecadienoyl-CoA [RHEA:47464]
  (3Z)-hexenoyl-CoA = (2E)-hexenoyl-CoA [RHEA:45748]
  (3S)-hydroxyhexadecanedioyl-CoA + NAD(+) = 3-oxohexadecanedioyl-CoA + NADH + H(+) [RHEA:40267]
  (2S,3S)-3-hydroxy-2-methylbutanoyl-CoA = (2E)-2-methylbut-2-enoyl-CoA + H2O [RHEA:31119]
  (2E)-hexadecenedioyl-CoA + H2O = (3S)-hydroxyhexadecanedioyl-CoA [RHEA:40259]
Member. Genes: CPT1A (A0A6I9Y1W0), LOC106554574 (A0A6I9YXJ8), LOC106556999 (A0A6I9Z394)
  4,8-dimethylnonanoyl-CoA + (R)-carnitine = O-4,8-dimethylnonanoyl-(R)-carnitine + CoA [RHEA:44860]
Other members. Genes: HSD17B4 (A0A6I9XLR7), CPT1A (A0A6I9XXK7)
